A KEGG organism pathway
Organism: Desulfitobacterium nosdiversum (Prokaryotes > Bacteria > Clostridia > Desulfitobacterium)
Derived from the reference map by orthology, which does not show that the pathway is active here.
Only part of this genome's gene assignments is listed here.

[Reaction sequence 1 (genes listed for only part of it)]
1. UMP <=> UDP. ATP + UMP <=> ADP + UDP (R00158, EC 2.7.4.22). Catalysed by uridylate kinase: pyrH (ACHOLT_08905).
2. UDP <=> UTP. ATP + UDP <=> ADP + UTP (R00156, EC 2.7.4.6). Catalysed by nucleoside-diphosphate kinase: ndk (ACHOLT_03380).
3. UTP => CTP. Reaction R00571 or R00573.
4. CTP <=> CDP. ATP + CDP <=> ADP + CTP (R00570, EC 2.7.4.6). Catalysed by nucleoside-diphosphate kinase: ndk.

[Further reactions]
L-Glutamine => Carbamoyl phosphate. 2 ATP + L-Glutamine + HCO3- + H2O <=> 2 ADP + Orthophosphate + L-Glutamate + Carbamoyl phosphate (R00575, EC 6.3.5.5). Catalysed by carbamoyl-phosphate synthase large subunit: carB (ACHOLT_01540).
Orotate + 5-Phospho-alpha-D-ribose 1-diphosphate <=> Orotidine 5'-phosphate. Orotidine 5'-phosphate + Diphosphate <=> Orotate + 5-Phospho-alpha-D-ribose 1-diphosphate (R01870, EC 2.4.2.10). Catalysed by orotate phosphoribosyltransferase: pyrE (ACHOLT_08125).
dUDP <=> dUTP. ATP + dUDP <=> ADP + dUTP (R02331, EC 2.7.4.6). Catalysed by nucleoside-diphosphate kinase: ndk.
dUMP => dTMP. 5,10-Methylenetetrahydrofolate + dUMP + NADPH + H+ <=> Tetrahydrofolate + dTMP + NADP+ (R06613, EC 2.1.1.148). Catalysed by thymidylate synthase (FAD): thyX (ACHOLT_01995).
dTDP <=> dTTP. ATP + dTDP <=> ADP + dTTP (R02093, EC 2.7.4.6). Catalysed by nucleoside-diphosphate kinase: ndk.
Uracil => UMP. UMP + Diphosphate <=> Uracil + 5-Phospho-alpha-D-ribose 1-diphosphate (R00966, EC 2.4.2.9). Catalysed by uracil phosphoribosyltransferase: upp (ACHOLT_04145); pyrimidine operon attenuation protein / uracil phosphoribosyltransferase: pyrR (ACHOLT_08085).
dCDP <=> dCTP. ATP + dCDP <=> ADP + dCTP (R02326, EC 2.7.4.6). Catalysed by nucleoside-diphosphate kinase: ndk.
2'-Deoxy-5-hydroxymethylcytidine-5'-diphosphate => 2'-Deoxy-5-hydroxymethylcytidine-5'-triphosphate. 2'-Deoxy-5-hydroxymethylcytidine-5'-diphosphate + ATP <=> 2'-Deoxy-5-hydroxymethylcytidine-5'-triphosphate + ADP (R00139, EC 2.7.4.6). Catalysed by nucleoside-diphosphate kinase: ndk.

The pathway described above: Pyrimidine metabolism - Desulfitobacterium nosdiversum
KEGG pathway dns00240
Class: Metabolism > Nucleotide metabolism
